Pathway: Cysteine and methionine metabolism - Ligilactobacillus saerimneri
KEGG pathway lsw00270
Organism: Ligilactobacillus saerimneri (Prokaryotes > Bacteria > Bacilli > Ligilactobacillus)
Projected from a reference pathway through KEGG orthologs, so not all of it need apply to this organism.
Class: Metabolism > Amino acid metabolism

Cysteine and methionine are sulfur-containing amino acids. Cysteine is synthesized from serine through different pathways in different organism groups. In bacteria and plants, cysteine is converted from serine (via acetylserine) by transfer of hydrogen sulfide. In animals, methionine-derived homocysteine is used as sulfur source and its condensation product with serine (cystathionine) is converted to cysteine. Cysteine is metabolized to pyruvate in multiple routes. Methionine is an essential amino acid, which animals cannot synthesize. In bacteria and plants, methionine is synthesized from aspartate. S-Adenosylmethionine (SAM), synthesized from methionine and ATP, is a methyl group donor in many important transfer reactions including DNA methylation for regulation of gene expression. SAM may also be used to regenerate methionine in the methionine salvage pathway.

## Methionine biosynthesis, aspartate => homoserine => methionine (module M00017, partly present)
(1) L-Aspartate => 4-Phospho-L-aspartate. ATP + L-Aspartate <=> ADP + 4-Phospho-L-aspartate (R00480, EC 2.7.2.4). Catalysed by aspartate kinase: dapG (GTO87_05495).
(2) 4-Phospho-L-aspartate => L-Aspartate 4-semialdehyde. L-Aspartate 4-semialdehyde + Orthophosphate + NADP+ <=> 4-Phospho-L-aspartate + NADPH + H+ (R02291, EC 1.2.1.11). Catalysed by aspartate-semialdehyde dehydrogenase: asd (GTO87_07540).
(3) L-Aspartate 4-semialdehyde <=> L-Homoserine. L-Homoserine + NAD+ <=> L-Aspartate 4-semialdehyde + NADH + H+ (R01773, EC 1.1.1.3). Catalysed by homoserine dehydrogenase: GTO87_09000. Alternatively: L-Homoserine + NADP+ <=> L-Aspartate 4-semialdehyde + NADPH + H+ (R01775, EC 1.1.1.3). Catalysed by homoserine dehydrogenase: GTO87_09000.
(4) L-Homoserine <=> O-Succinyl-L-homoserine. Reaction R01777. No gene is listed for this step.
(5) O-Succinyl-L-homoserine => L-Cystathionine. Reaction R03260. No gene is listed for this step.
(6) From the product of step 3: L-Homoserine => O-Phospho-L-homoserine. ATP + L-Homoserine <=> ADP + O-Phospho-L-homoserine (R01771, EC 2.7.1.39). Catalysed by homoserine kinase: GTO87_08995.
(7) O-Phospho-L-homoserine => L-Cystathionine. Reaction R13363. No gene is listed for this step.
(8) L-Cystathionine => L-Homocysteine. L-Cystathionine + H2O <=> L-Homocysteine + Ammonia + Pyruvate (R01286, EC 4.4.1.13). Catalysed by cysteine-S-conjugate beta-lyase: GTO87_07610.
(9) L-Homocysteine => L-Methionine. Reaction R00946 or R04405. No gene is listed for this step.

## Further reactions
- L-Methionine => S-Adenosyl-L-methionine. Orthophosphate + Diphosphate + S-Adenosyl-L-methionine <=> ATP + L-Methionine + H2O (R00177, EC 2.5.1.6). Catalysed by S-adenosylmethionine synthetase: GTO87_02585.
- 5'-Methylthioadenosine => 5-Methylthio-D-ribose. 5'-Methylthioadenosine + H2O <=> Adenine + 5-Methylthio-D-ribose (R01401, EC 3.2.2.9). Catalysed by adenosylhomocysteine nucleosidase: GTO87_05380.
- S-Adenosyl-L-homocysteine => S-Ribosyl-L-homocysteine. S-Adenosyl-L-homocysteine + H2O <=> S-Ribosyl-L-homocysteine + Adenine (R00194, EC 3.2.2.9). Catalysed by adenosylhomocysteine nucleosidase: GTO87_05380.
- 2-Oxobutanoate <=> (S)-2-Aminobutanoate. (S)-2-Aminobutanoate + 2-Oxoglutarate <=> 2-Oxobutanoate + L-Glutamate (R10991, EC 2.6.1.42). Catalysed by branched-chain amino acid aminotransferase: GTO87_08580.
- L-Cysteine <=> Pyruvate. L-Cysteine + H2O <=> Hydrogen sulfide + Pyruvate + Ammonia (R00782, EC 4.4.1.13). Catalysed by cysteine-S-conjugate beta-lyase: GTO87_07610.
- Mercaptopyruvate => 3-Mercaptolactate. 3-Mercaptolactate + NAD+ <=> Mercaptopyruvate + NADH + H+ (R03104, EC 1.1.1.27). Catalysed by L-lactate dehydrogenase: GTO87_00290, GTO87_01415.
- L-Cystine => Thiocysteine. L-Cystine + H2O <=> Pyruvate + Ammonia + Thiocysteine (R02408, EC 4.4.1.13). Catalysed by cysteine-S-conjugate beta-lyase: GTO87_07610.
- L-Serine => Dehydroalanine. L-Serine <=> Dehydroalanine + H2O (R00590, EC 4.3.1.17). Catalysed by L-serine dehydratase: GTO87_02035, sdaAA (GTO87_02040).
- L-Methionine S-oxide => L-Methionine. L-Methionine + Thioredoxin disulfide + H2O <=> L-Methionine S-oxide + Thioredoxin (R02025, EC 1.8.4.14). Catalysed by L-methionine (R)-S-oxide reductase: GTO87_07775.
